AGORA2 Fusobacterium mortiferum ATCC 9817: Thiamine metabolism
Organism: Fusobacterium mortiferum ATCC 9817
11 reactions and 18 genes.

- 5-amino-1-(5-phospho-D-ribosyl)imidazole + H2O => 4-Amino-5-hydroxymethyl-2-methylpyrimidine + glycolaldehyde + 0.5 O2 + phosphate in the cytosol. 4-amino-5-hydroxymethyl-2-methylpyrimidine synthetase, encoded by 469616.3.peg.1624. MetaNetX MNXR80464.
- 4-Amino-5-hydroxymethyl-2-methylpyrimidine + ATP => 4-Amino-2-methyl-5-phosphomethylpyrimidine + ADP + H+ in the cytosol. hydroxymethylpyrimidine kinase (ATP) (EC 2.7.1.49), encoded by 469616.3.peg.1832 or 469616.3.peg.353. MetaNetX MNXR2985.
- 4-Amino-2-methyl-5-phosphomethylpyrimidine + ATP => 2-Methyl-4-amino-5-hydroxymethylpyrimidine diphosphate + ADP in the cytosol. phosphomethylpyrimidine kinase (EC 2.7.4.7), encoded by 469616.3.1832_18.peg or 469616.3.353_18.peg. MetaNetX MNXR69768.
- 2-Methyl-4-amino-5-hydroxymethylpyrimidine diphosphate + 4-Methyl-5-(2-phosphoethyl)-thiazole + H+ => Diphosphate + Thiamin monophosphate in the cytosol. thiamine-phosphate diphosphorylase (EC 2.5.1.3), encoded by 469616.3.peg.1629. MetaNetX MNXR55960.
- 2-Methyl-4-amino-5-hydroxymethylpyrimidine diphosphate + 4-Methyl-5-[2-(phosphonooxy)ethyl]-1,3-thiazole-2-carboxylate + 2 H+ <=> CO2 + Diphosphate + Thiamin monophosphate in the cytosol. Thiamine-phosphate diphosphorylase, encoded by 469616.3.1629_5.peg or 469616.3.1833_5.peg.
- 5-amino-1-(5-phospho-D-ribosyl)imidazole + H2O + NAD+ => 4-Amino-2-methyl-5-phosphomethylpyrimidine + 2 Formate + 3 H+ + NADH in the cytosol. 4-amino-2-methyl-5-phosphomethylpyrimidine synthetase, encoded by 469616.3.peg.1624. MetaNetX MNXR68362.
- 5-amino-1-(5-phospho-D-ribosyl)imidazole + S-Adenosyl-L-methionine => 4-Amino-2-methyl-5-phosphomethylpyrimidine + carbon monoxide + 5-Deoxyadenosine + Formate + 2 H+ + L-methionine in the cytosol. 4-amino-2-methyl-5-phosphomethylpyrimidine synthetase, encoded by 469616.3.1624_16.peg.
- 1-deoxy-D-xylulose 5-phosphate + Iminoglycine + Thiocarboxy-[ThiS protein] <=> 2-[(2R,5Z)-2-Carboxy-4-methylthiazol-5(2H)-ylidene]ethyl phosphate + 2 H2O + H+ + [ThiS protein] in the cytosol. Thiazole synthase, encoded by 469616.3.1626.peg.
- 4-Methyl-5-(2-hydroxyethyl)-thiazole + ATP => 4-Methyl-5-(2-phosphoethyl)-thiazole + ADP + H+ in the cytosol. hydroxyethylthiazole kinase (EC 2.7.1.50), encoded by 469616.3.peg.1833. MetaNetX MNXR2946.
- ATP + L-cysteine + 1-deoxy-D-xylulose 5-phosphate + L-tyrosine => 4-Hydroxy-benzyl alcohol + 4-Methyl-5-(2-phosphoethyl)-thiazole + L-alanine + AMP + CO2 + H2O + H+ + Diphosphate in the cytosol. thiazole phosphate synthesis, encoded by (469616.3.peg.1626 and 469616.3.peg.1627 and 469616.3.peg.1628 and 469616.3.peg.1790 and 469616.3.peg.2525 and 469616.3.peg.360) or (469616.3.peg.1626 and 469616.3.peg.1627 and 469616.3.peg.1628 and 469616.3.peg.2525). MetaNetX MNXR69971.
- ATP + Thiamin => AMP + H+ + Thiamine diphosphate in the cytosol. Thiamin Pyrophosphokinase (Ec 2.7.6.2), encoded by 469616.3.peg.755. KEGG R00619; MetaNetX MNXR104886.

Genes: 469616.3.peg.1624, 469616.3.1624_16.peg, 469616.3.1626.peg, 469616.3.peg.1833, 469616.3.peg.1832, 469616.3.peg.353, 469616.3.1832_18.peg, 469616.3.353_18.peg, 469616.3.peg.1626, 469616.3.peg.1627, 469616.3.peg.1628, 469616.3.peg.1790, 469616.3.peg.2525, 469616.3.peg.360, 469616.3.peg.755, 469616.3.peg.1629, 469616.3.1629_5.peg, 469616.3.1833_5.peg